A KEGG organism pathway
Organism: Mycolicibacterium sediminis (Prokaryotes > Bacteria > Actinomycetota > Mycolicibacterium)
Derived from the reference map by orthology, which does not show that the pathway is active here.

Reactions:
2-Oxo-3-hydroxy-4-phosphobutanoate <=> O-Phospho-4-hydroxy-L-threonine. O-Phospho-4-hydroxy-L-threonine + 2-Oxoglutarate <=> 2-Oxo-3-hydroxy-4-phosphobutanoate + L-Glutamate (R05085, EC 2.6.1.52). Catalysed by phosphoserine aminotransferase: serC (MSEDJ_59950).
Pyridoxine phosphate => Pyridoxal phosphate. Pyridoxine phosphate + Oxygen <=> Hydrogen peroxide + Pyridoxal phosphate (R00278, EC 1.4.3.5). Catalysed by pyridoxamine 5'-phosphate oxidase: pdxH (MSEDJ_59830).
D-Ribose 5-phosphate + D-Glyceraldehyde 3-phosphate + L-Glutamine => Pyridoxal phosphate. D-Ribose 5-phosphate + D-Glyceraldehyde 3-phosphate + L-Glutamine <=> Pyridoxal phosphate + L-Glutamate + 3 H2O + Orthophosphate (R10089, EC 4.3.3.6). Catalysed by pyridoxal 5'-phosphate synthase pdxS subunit: pdxS_1 (MSEDJ_15460), pdxS_2 (MSEDJ_36630); pyridoxal 5'-phosphate synthase pdxT subunit: pdxT (MSEDJ_36650).
O-Phospho-4-hydroxy-L-threonine => 4-Hydroxy-L-threonine. O-Phospho-4-hydroxy-L-threonine + H2O <=> 4-Hydroxy-L-threonine + Orthophosphate (R05086, EC 4.2.3.1). Catalysed by threonine synthase: thrC (MSEDJ_52160).
Pyridoxine <=> Pyridoxal. Pyridoxine + NADP+ <=> Pyridoxal + NADPH + H+ (R01708, EC 1.1.1.65). Catalysed by pyridoxine 4-dehydrogenase: MSEDJ_04680, MSEDJ_11860, MSEDJ_21850.
Pyridoxine <=> Pyridoxal. Pyridoxine + Oxygen <=> Pyridoxal + Hydrogen peroxide (R01711, EC 1.4.3.5). Catalysed by pyridoxamine 5'-phosphate oxidase: pdxH.
Pyridoxamine phosphate => Pyridoxal phosphate. Pyridoxamine phosphate + H2O + Oxygen <=> Pyridoxal phosphate + Ammonia + Hydrogen peroxide (R00277, EC 1.4.3.5). Catalysed by pyridoxamine 5'-phosphate oxidase: pdxH.
Pyridoxamine <=> Pyridoxal. Pyridoxamine + H2O + Oxygen <=> Pyridoxal + Ammonia + Hydrogen peroxide (R01710, EC 1.4.3.5). Catalysed by pyridoxamine 5'-phosphate oxidase: pdxH.

The pathway described above: Vitamin B6 metabolism - Mycolicibacterium sediminis
KEGG pathway msei00750
Class: Metabolism > Metabolism of cofactors and vitamins

Modules complete in this genome:
Pyridoxal phosphate biosynthesis, R5P + glyceraldehyde-3P + glutamine => pyridoxal-P (M00916)
